Organism: Streptomyces typhae. Proteins placed by automatic annotation (unreviewed entries).

Other members. Genes: prcB (GPA10_23485, A0A6L6X210), pafA (GPA10_36695, A0A6L6X8G9), prcA (GPA10_36680, A0A6L6X8X2), prcB (GPA10_36675, A0A6L6X9G4), pup (GPA10_36670, A0A6L6XA22)

Pathway: proteasomal Pup-dependent pathway (protein degradation) in Streptomyces typhae.
